AGORA2 Lachnospiraceae nov ERR2230050: Vitamin B12 metabolism
Organism: Lachnospiraceae nov ERR2230050
25 reactions and 16 genes.
Reactions are grouped by the subsystem they have in other AGORA2 strains.

1. Cobinamide adenyltransferase, EC 2.5.1.17
   ATP + Cobinamide + proton ⇌ Adenosyl cobinamide + triphosphate(5-)  (cytoplasm)
   Genes: ERR2230050.contigs.RAST.CDS.2965 or ERR2230050.contigs.RAST.CDS.5381

2. Adenosyl cobinamide kinase, EC 2.7.1.156
   Adenosyl cobinamide + ATP → Adenosyl cobinamide phosphate + ADP + proton  (cytoplasm)
   Genes: ERR2230050.contigs.RAST.CDS.5441

3. Adenosyl cobinamide phosphate guanyltransferase, EC 2.7.1.156
   Adenosyl cobinamide phosphate + GTP + proton → Adenosine-GDP-cobinamide + Diphosphate  (cytoplasm)
   Genes: ERR2230050.contigs.RAST.CDS.5441

4. Adenosylcobalamin 5-phosphate synthase, EC 3.1.3.73
   Adenosine-GDP-cobinamide + N1-(alpha-D-ribosyl)-5,6-dimethylbenzimidazole → Adenosylcobalamin + GMP + proton  (cytoplasm)
   Genes: ERR2230050.contigs.RAST.CDS.5440

5. Adenosyl cobinamide kinase (GTP), EC 2.7.1.156
   Adenosyl cobinamide + GTP → Adenosyl cobinamide phosphate + GDP + proton  (cytoplasm)
   Genes: ERR2230050.contigs.RAST.CDS.5441

6. NADH cobIIalamin oxidoreductase, EC 1.16.1.4
   2 Cob(I)alamin + proton + Nicotinamide adenine dinucleotide ⇌ 2 Cob(II)alamin + Nicotinamide adenine dinucleotide - reduced  (cytoplasm)
   Genes: ERR2230050.contigs.RAST.CDS.2052

7. precorrin-4 C11-methyltransferase, EC 2.1.1.133
   S-Adenosyl-L-methionine + cobalt-precorrin 4 → S-Adenosyl-L-homocysteine + cobalt-precorrin 5 + proton  (cytoplasm)
   Genes: ERR2230050.contigs.RAST.CDS.5446

8. S adenosyl L methionine precorrin 1 C methyltransferase
   S-Adenosyl-L-methionine + Precorrin 1 ⇌ S-Adenosyl-L-homocysteine + dihydrosirohydrochlorin  (cytoplasm)
   Genes: ERR2230050.contigs.RAST.CDS.1996 or ERR2230050.contigs.RAST.CDS.1994

9. S adenosyl L methionine uroporphyrinogen III C methyltransferase
   S-Adenosyl-L-methionine + Uroporphyrinogen III ⇌ S-Adenosyl-L-homocysteine + proton + Precorrin 1  (cytoplasm)
   Genes: ERR2230050.contigs.RAST.CDS.1994 or ERR2230050.contigs.RAST.CDS.1996

10. precorrin-2 C20-methyltransferase, EC 2.1.1.130
   S-Adenosyl-L-methionine + dihydrosirohydrochlorin → S-Adenosyl-L-homocysteine + proton + Precorrin 3 A  (cytoplasm)
   Genes: ERR2230050.contigs.RAST.CDS.4678

11. precorrin-6Y C5,15-methyltransferase (decarboxylating), EC 2.1.1.132
   2 S-Adenosyl-L-methionine + cobalt-dihydro-precorrin 6 → 2 S-Adenosyl-L-homocysteine + Carbon dioxide + cobalt-precorrin 8 + proton  (cytoplasm)
   Genes: ERR2230050.contigs.RAST.CDS.5444

12. precorrin-8X methylmutase, EC 5.4.1.2
   cobalt-precorrin 8 ⇌ Cobyrinate  (cytoplasm)
   Genes: ERR2230050.contigs.RAST.CDS.5435

13. Oxygen Independent coproporphyrinogen-III oxidase, EC 1.3.99.22
   2 S-Adenosyl-L-methionine + Coproporphyrinogen III → 2 Carbon dioxide + 2 5-Deoxyadenosine + 2 L-methionine + Protoporphyrinogen IX  (cytoplasm)

14. cob(I)yrinic acid a,c-diamide adenosyltransferase, EC 2.5.1.17
   ATP + Cob(I)yrinate a,c diamide + proton → Adenosyl cobyrinate diamide + triphosphate(5-)  (cytoplasm)
   Genes: ERR2230050.contigs.RAST.CDS.2965 or ERR2230050.contigs.RAST.CDS.5381

15. adenosylcobyric acid synthase (glutamine-hydrolysing), EC 6.3.5.10
   Adenosyl cobyrinate diamide + 4 ATP + 4 L-glutamine + 4 Water → adenosyl-cobyric acid + 4 ADP + 4 L-glutamate + 4 proton + 4 hydrogenphosphate  (cytoplasm)
   Genes: ERR2230050.contigs.RAST.CDS.5436

16. adenosylcobinamide-phosphate synthase, EC 6.3.1.10
   adenosyl-cobyric acid + 1-Aminopropan-2-ol + ATP → Adenosyl cobinamide + ADP + proton + hydrogenphosphate  (cytoplasm)
   Genes: ERR2230050.contigs.RAST.CDS.5438

17. adenosylcobinamide-phosphate synthase, EC 6.3.1.10
   adenosyl-cobyric acid + D-1-Aminopropan-2-ol O-phosphate + ATP → Adenosyl cobinamide phosphate + ADP + proton + hydrogenphosphate  (cytoplasm)
   Genes: ERR2230050.contigs.RAST.CDS.5438

18. precorrin-4 C11-methyltransferase, EC 2.1.1.133
   S-Adenosyl-L-methionine + Precorrin 4 → S-Adenosyl-L-homocysteine + proton + Precorrin 5  (cytoplasm)
   Genes: ERR2230050.contigs.RAST.CDS.5446

19. precorrin-6Y C5,15-methyltransferase (decarboxylating), EC 2.1.1.132
   2 S-Adenosyl-L-methionine + Precorrin 6B → 2 S-Adenosyl-L-homocysteine + Carbon dioxide + 2 proton + Precorrin 8  (cytoplasm)
   Genes: ERR2230050.contigs.RAST.CDS.5444 or ERR2230050.contigs.RAST.CDS.5444

20. precorrin-8X methylmutase, EC 5.4.1.2
   proton + Precorrin 8 → Hydrogenobyrinate  (cytoplasm)
   Genes: ERR2230050.contigs.RAST.CDS.5435

21. alpha-ribazole 5-phosphate phosphatase, EC 3.1.3.-
   N1-(5-Phospho-alpha-D-ribosyl)-5,6-dimethylbenzimidazole + Water → hydrogenphosphate + N1-(alpha-D-ribosyl)-5,6-dimethylbenzimidazole  (cytoplasm)
   Genes: ERR2230050.contigs.RAST.CDS.2068

22. sirohydrochlorin cobaltochelatase, irreversible, EC 4.99.1.3
   Co2+ + sirohydrochlorin → cobalt-precorrin 2 + proton  (cytoplasm)
   Genes: ERR2230050.contigs.RAST.CDS.4659

23. precorrin-2 C20-methyltransferase, EC 2.1.1.130
   S-Adenosyl-L-methionine + cobalt-precorrin 2 → S-Adenosyl-L-homocysteine + cobalt-precorrin 3 + proton  (cytoplasm)
   Genes: ERR2230050.contigs.RAST.CDS.4678

24. sirohydrochlorin ferrochelatase, EC 2.1.1.107, 1.3.1.76, 4.99.1.4
   Fe2+ + sirohydrochlorin → 3 proton + Siroheme  (cytoplasm)
   Genes: ERR2230050.contigs.RAST.CDS.4659 or ERR2230050.contigs.RAST.CDS.1996

25. threonine-phosphate decarboxylase, EC 4.1.1.81
   proton + L-Threonine O-3-phosphate → D-1-Aminopropan-2-ol O-phosphate + Carbon dioxide  (cytoplasm)
   Genes: ERR2230050.contigs.RAST.CDS.5437

Genes: ERR2230050.contigs.RAST.CDS.5441, ERR2230050.contigs.RAST.CDS.5438, ERR2230050.contigs.RAST.CDS.5436, ERR2230050.contigs.RAST.CDS.5440, ERR2230050.contigs.RAST.CDS.2965, ERR2230050.contigs.RAST.CDS.5381, ERR2230050.contigs.RAST.CDS.2052, ERR2230050.contigs.RAST.CDS.4678, ERR2230050.contigs.RAST.CDS.5446, ERR2230050.contigs.RAST.CDS.5444, ERR2230050.contigs.RAST.CDS.5435, ERR2230050.contigs.RAST.CDS.1996, ERR2230050.contigs.RAST.CDS.1994, ERR2230050.contigs.RAST.CDS.2068, ERR2230050.contigs.RAST.CDS.4659, ERR2230050.contigs.RAST.CDS.5437